Fatty acid degradation - Streptomyces rutgersensis
KEGG pathway srug00071
Organism: Streptomyces rutgersensis (Prokaryotes > Bacteria > Actinomycetota > Streptomyces)
Projected from a reference pathway through KEGG orthologs, so not all of it need apply to this organism.
Class: Metabolism > Lipid metabolism

## beta-Oxidation (module M00087, complete in this genome)
Step 1: Palmitoyl-CoA => trans-Hexadec-2-enoyl-CoA. Palmitoyl-CoA + FAD <=> trans-Hexadec-2-enoyl-CoA + FADH2 (R01279, EC 1.3.3.6, 1.3.8.7, 1.3.8.8). Catalysed by acyl-CoA oxidase: F0345_01860, F0345_16595; acyl-CoA dehydrogenase: F0345_04550; long-chain-acyl-CoA dehydrogenase: F0345_08880, F0345_25680.
Step 2: trans-Hexadec-2-enoyl-CoA <=> (S)-3-Hydroxyhexadecanoyl-CoA. (S)-3-Hydroxyhexadecanoyl-CoA <=> trans-Hexadec-2-enoyl-CoA + H2O (R04738, EC 4.2.1.17). Catalysed by enoyl-CoA hydratase: F0345_21205; 3-hydroxyacyl-CoA dehydrogenase / enoyl-CoA hydratase / 3-hydroxybutyryl-CoA epimerase: F0345_25690.
Step 3: (S)-3-Hydroxyhexadecanoyl-CoA <=> 3-Oxopalmitoyl-CoA. (S)-3-Hydroxyhexadecanoyl-CoA + NAD+ <=> 3-Oxopalmitoyl-CoA + NADH + H+ (R04737, EC 1.1.1.35). Catalysed by 3-hydroxyacyl-CoA dehydrogenase / enoyl-CoA hydratase / 3-hydroxybutyryl-CoA epimerase: F0345_25690.
Step 4: 3-Oxopalmitoyl-CoA <=> Tetradecanoyl-CoA + Acetyl-CoA. Tetradecanoyl-CoA + Acetyl-CoA <=> CoA + 3-Oxopalmitoyl-CoA (R03991, EC 2.3.1.16). Catalysed by acetyl-CoA acyltransferase: F0345_00640, F0345_00780, F0345_23880.
Step 5: Tetradecanoyl-CoA => trans-Tetradec-2-enoyl-CoA. Tetradecanoyl-CoA + FAD <=> trans-Tetradec-2-enoyl-CoA + FADH2 (R03990, EC 1.3.3.6, 1.3.8.7, 1.3.8.8). Catalysed by acyl-CoA oxidase: F0345_01860, F0345_16595; acyl-CoA dehydrogenase: F0345_04550; long-chain-acyl-CoA dehydrogenase: F0345_08880, F0345_25680.
Step 6: trans-Tetradec-2-enoyl-CoA <=> (S)-3-Hydroxytetradecanoyl-CoA. (S)-3-Hydroxytetradecanoyl-CoA <=> trans-Tetradec-2-enoyl-CoA + H2O (R04740, EC 4.2.1.17). Catalysed by enoyl-CoA hydratase: F0345_21205; 3-hydroxyacyl-CoA dehydrogenase / enoyl-CoA hydratase / 3-hydroxybutyryl-CoA epimerase: F0345_25690.
Step 7: (S)-3-Hydroxytetradecanoyl-CoA <=> 3-Oxotetradecanoyl-CoA. (S)-3-Hydroxytetradecanoyl-CoA + NAD+ <=> 3-Oxotetradecanoyl-CoA + NADH (R04739, EC 1.1.1.35). Catalysed by 3-hydroxyacyl-CoA dehydrogenase / enoyl-CoA hydratase / 3-hydroxybutyryl-CoA epimerase: F0345_25690.
Step 8: 3-Oxotetradecanoyl-CoA <=> Lauroyl-CoA + Acetyl-CoA. Lauroyl-CoA + Acetyl-CoA <=> CoA + 3-Oxotetradecanoyl-CoA (R03858, EC 2.3.1.16). Catalysed by acetyl-CoA acyltransferase: F0345_00640, F0345_00780, F0345_23880.
Step 9: Lauroyl-CoA => 2-trans-Dodecenoyl-CoA. Lauroyl-CoA + FAD <=> 2-trans-Dodecenoyl-CoA + FADH2 (R03857, EC 1.3.3.6, 1.3.8.7, 1.3.8.8). Catalysed by acyl-CoA oxidase: F0345_01860, F0345_16595; acyl-CoA dehydrogenase: F0345_04550; long-chain-acyl-CoA dehydrogenase: F0345_08880, F0345_25680.
Step 10: 2-trans-Dodecenoyl-CoA <=> (S)-3-Hydroxydodecanoyl-CoA. (S)-3-Hydroxydodecanoyl-CoA <=> 2-trans-Dodecenoyl-CoA + H2O (R04170, EC 4.2.1.17). Catalysed by enoyl-CoA hydratase: F0345_21205; 3-hydroxyacyl-CoA dehydrogenase / enoyl-CoA hydratase / 3-hydroxybutyryl-CoA epimerase: F0345_25690.
Step 11: (S)-3-Hydroxydodecanoyl-CoA <=> 3-Oxododecanoyl-CoA. (S)-3-Hydroxydodecanoyl-CoA + NAD+ <=> 3-Oxododecanoyl-CoA + NADH + H+ (R04741, EC 1.1.1.35). Catalysed by 3-hydroxyacyl-CoA dehydrogenase / enoyl-CoA hydratase / 3-hydroxybutyryl-CoA epimerase: F0345_25690.
Step 12: 3-Oxododecanoyl-CoA <=> Decanoyl-CoA + Acetyl-CoA. Decanoyl-CoA + Acetyl-CoA <=> CoA + 3-Oxododecanoyl-CoA (R04742, EC 2.3.1.16). Catalysed by acetyl-CoA acyltransferase: F0345_00640, F0345_00780, F0345_23880.
Step 13: Decanoyl-CoA => trans-Dec-2-enoyl-CoA. Decanoyl-CoA + FAD <=> trans-Dec-2-enoyl-CoA + FADH2 (R04754, EC 1.3.3.6, 1.3.8.7, 1.3.8.8). Catalysed by acyl-CoA oxidase: F0345_01860, F0345_16595; acyl-CoA dehydrogenase: F0345_04550; long-chain-acyl-CoA dehydrogenase: F0345_08880, F0345_25680.
Step 14: trans-Dec-2-enoyl-CoA <=> (S)-Hydroxydecanoyl-CoA. (S)-Hydroxydecanoyl-CoA <=> trans-Dec-2-enoyl-CoA + H2O (R04744, EC 4.2.1.17). Catalysed by enoyl-CoA hydratase: F0345_21205; 3-hydroxyacyl-CoA dehydrogenase / enoyl-CoA hydratase / 3-hydroxybutyryl-CoA epimerase: F0345_25690.
Step 15: (S)-Hydroxydecanoyl-CoA <=> 3-Oxodecanoyl-CoA. Reaction R04743. No gene is listed for this step.
Step 16: 3-Oxodecanoyl-CoA <=> Octanoyl-CoA + Acetyl-CoA. Octanoyl-CoA + Acetyl-CoA <=> CoA + 3-Oxodecanoyl-CoA (R03778, EC 2.3.1.16). Catalysed by acetyl-CoA acyltransferase: F0345_00640, F0345_00780, F0345_23880.
Step 17: Octanoyl-CoA => trans-Oct-2-enoyl-CoA. Octanoyl-CoA + FAD <=> trans-Oct-2-enoyl-CoA + FADH2 (R03777, EC 1.3.3.6, 1.3.8.7, 1.3.8.8). Catalysed by acyl-CoA oxidase: F0345_01860, F0345_16595; acyl-CoA dehydrogenase: F0345_04550; long-chain-acyl-CoA dehydrogenase: F0345_08880, F0345_25680.
Step 18: trans-Oct-2-enoyl-CoA <=> (S)-3-Hydroxyoctanoyl-CoA. (S)-3-Hydroxyoctanoyl-CoA <=> trans-Oct-2-enoyl-CoA + H2O (R04746, EC 4.2.1.17). Catalysed by enoyl-CoA hydratase: F0345_21205; 3-hydroxyacyl-CoA dehydrogenase / enoyl-CoA hydratase / 3-hydroxybutyryl-CoA epimerase: F0345_25690.
Step 19: (S)-3-Hydroxyoctanoyl-CoA <=> 3-Oxooctanoyl-CoA. (S)-3-Hydroxyoctanoyl-CoA + NAD+ <=> 3-Oxooctanoyl-CoA + NADH + H+ (R04745, EC 1.1.1.35). Catalysed by 3-hydroxyacyl-CoA dehydrogenase / enoyl-CoA hydratase / 3-hydroxybutyryl-CoA epimerase: F0345_25690.
Step 20: 3-Oxooctanoyl-CoA <=> Hexanoyl-CoA + Acetyl-CoA. Hexanoyl-CoA + Acetyl-CoA <=> CoA + 3-Oxooctanoyl-CoA (R04747, EC 2.3.1.16). Catalysed by acetyl-CoA acyltransferase: F0345_00640, F0345_00780, F0345_23880.
Step 21: Hexanoyl-CoA => trans-Hex-2-enoyl-CoA. Hexanoyl-CoA + FAD <=> trans-Hex-2-enoyl-CoA + FADH2 (R04751, EC 1.3.3.6, 1.3.8.7, 1.3.8.8). Catalysed by acyl-CoA oxidase: F0345_01860, F0345_16595; acyl-CoA dehydrogenase: F0345_04550; long-chain-acyl-CoA dehydrogenase: F0345_08880, F0345_25680.
Step 22: trans-Hex-2-enoyl-CoA <=> (S)-Hydroxyhexanoyl-CoA. (S)-Hydroxyhexanoyl-CoA <=> trans-Hex-2-enoyl-CoA + H2O (R04749, EC 4.2.1.17). Catalysed by enoyl-CoA hydratase: F0345_21205; 3-hydroxyacyl-CoA dehydrogenase / enoyl-CoA hydratase / 3-hydroxybutyryl-CoA epimerase: F0345_25690.
Step 23: (S)-Hydroxyhexanoyl-CoA <=> 3-Oxohexanoyl-CoA. (S)-Hydroxyhexanoyl-CoA + NAD+ <=> 3-Oxohexanoyl-CoA + NADH + H+ (R04748, EC 1.1.1.35). Catalysed by 3-hydroxyacyl-CoA dehydrogenase / enoyl-CoA hydratase / 3-hydroxybutyryl-CoA epimerase: F0345_25690.
Step 24: 3-Oxohexanoyl-CoA <=> Butanoyl-CoA + Acetyl-CoA. Acetyl-CoA + Butanoyl-CoA <=> CoA + 3-Oxohexanoyl-CoA (R01177, EC 2.3.1.16, 2.3.1.9). Catalysed by acetyl-CoA C-acetyltransferase: F0345_11425, F0345_18280, F0345_20890, F0345_25685, F0345_26035, F0345_00640, F0345_00780; acetyl-CoA acyltransferase: F0345_00640, F0345_00780, F0345_23880.
Step 25: Butanoyl-CoA => Crotonoyl-CoA. Butanoyl-CoA + FAD <=> FADH2 + Crotonoyl-CoA (R01175, EC 1.3.3.6, 1.3.8.7). Catalysed by acyl-CoA oxidase: F0345_01860, F0345_16595; acyl-CoA dehydrogenase: F0345_04550.
Step 26: Crotonoyl-CoA <=> (S)-3-Hydroxybutanoyl-CoA. (S)-3-Hydroxybutanoyl-CoA <=> Crotonoyl-CoA + H2O (R03026, EC 4.2.1.17). Catalysed by enoyl-CoA hydratase: F0345_21205; 3-hydroxyacyl-CoA dehydrogenase / enoyl-CoA hydratase / 3-hydroxybutyryl-CoA epimerase: F0345_25690.
Step 27: (S)-3-Hydroxybutanoyl-CoA <=> Acetoacetyl-CoA. (S)-3-Hydroxybutanoyl-CoA + NAD+ <=> Acetoacetyl-CoA + NADH + H+ (R01975, EC 1.1.1.35). Catalysed by 3-hydroxyacyl-CoA dehydrogenase / enoyl-CoA hydratase / 3-hydroxybutyryl-CoA epimerase: F0345_25690.
Step 28: Acetoacetyl-CoA <=> Acetyl-CoA. 2 Acetyl-CoA <=> CoA + Acetoacetyl-CoA (R00238, EC 2.3.1.16, 2.3.1.9). Catalysed by acetyl-CoA C-acetyltransferase: F0345_11425, F0345_18280, F0345_20890, F0345_25685, F0345_26035, F0345_00640, F0345_00780; acetyl-CoA acyltransferase: F0345_00640, F0345_00780, F0345_23880.

## Further reactions
  Hexadecanoic acid <=> Palmitoyl-CoA. ATP + Hexadecanoic acid + CoA <=> AMP + Palmitoyl-CoA + Diphosphate (R01280, EC 6.2.1.3). Catalysed by long-chain-fatty-acid---CoA ligase: F0345_04560, F0345_06355, F0345_08045, F0345_11420, F0345_25320, F0345_25515.
  (S)-3-Hydroxybutanoyl-CoA <=> (R)-3-Hydroxybutanoyl-CoA (R03276, EC 5.1.2.3). Catalysed by 3-hydroxyacyl-CoA dehydrogenase / enoyl-CoA hydratase / 3-hydroxybutyryl-CoA epimerase: F0345_25690.
  Glutaryl-CoA => Crotonoyl-CoA. Glutaryl-CoA + FAD <=> FADH2 + Crotonoyl-CoA + CO2 (R02487, EC 1.3.8.6). Catalysed by glutaryl-CoA dehydrogenase: F0345_07205.
  Primary alcohol <=> Aldehyde. Primary alcohol + NAD+ <=> Aldehyde + NADH + H+ (R00623, EC 1.1.1.1). Catalysed by S-(hydroxymethyl)glutathione dehydrogenase / alcohol dehydrogenase: F0345_04625; alcohol dehydrogenase, propanol-preferring: F0345_01975, F0345_02435, F0345_13595.
  Aldehyde <=> Fatty acid. Aldehyde + NAD+ + H2O <=> Fatty acid + NADH + H+ (R00631, EC 1.2.1.3). Catalysed by aldehyde dehydrogenase (NAD+): F0345_09695, F0345_12180.
  Oxidized rubredoxin => Reduced rubredoxin. 2 Reduced rubredoxin + NAD+ + H+ <=> 2 Oxidized rubredoxin + NADH (R02000, EC 1.18.1.3). Catalysed by 3-phenylpropionate/trans-cinnamate dioxygenase ferredoxin reductase component: F0345_06235, F0345_07650.

## Modules complete in this genome
  beta-Oxidation, acyl-CoA synthesis (M00086)
  beta-Oxidation (M00087)
